Organism: Homo sapiens

Components:
1. TKTL1 (Transketolase-like protein 1, UniProt P51854)
2. SCN1B (Sodium channel regulatory subunit beta-1, UniProt Q07699)
3. C6orf136 (Uncharacterized protein C6orf136, UniProt Q5SQH8)
4. UBL4B (Ubiquitin-like protein 4B, UniProt Q8N7F7)
5. CASTOR3P (Putative protein CASTOR3P, UniProt Q8NAP1)
6. RNF126 (E3 ubiquitin-protein ligase RNF126, UniProt Q9BV68)
7. ANKZF1 (tRNA endonuclease ANKZF1, UniProt Q9H8Y5)

hu.MAP: huMAP3_12975.1
Evidence: machine learning method evidence used in automatic assertion (ECO:0008004)

Complex: Predicted complex ANKZF1-C6orf136-CASTOR3P-RNF126 and others
Complex Portal accession: CPX-25403